Protein modification > phosphorylation > protein serine/threonine phosphatase superfamily > PPP Fe-Zn-dependent phosphatase families
Schrenkiella parvula, MapMan bin assignment (PLAZA 5.0)

Identifier: 18.4.25.1
Parent bin: Protein modification > phosphorylation > protein serine/threonine phosphatase superfamily
Child terms with annotated genes: Protein modification > phosphorylation > protein serine/threonine phosphatase superfamily > PPP Fe-Zn-dependent phosphatase families > PP1-class phosphatase (9); Protein modification > phosphorylation > protein serine/threonine phosphatase superfamily > PPP Fe-Zn-dependent phosphatase families > PP2A-class  phosphatase complexes (25); Protein modification > phosphorylation > protein serine/threonine phosphatase superfamily > PPP Fe-Zn-dependent phosphatase families > PP4-class phosphatase complex (6); Protein modification > phosphorylation > protein serine/threonine phosphatase superfamily > PPP Fe-Zn-dependent phosphatase families > PP5-class phosphatase (1); Protein modification > phosphorylation > protein serine/threonine phosphatase superfamily > PPP Fe-Zn-dependent phosphatase families > PP6-class phosphatase (2); Protein modification > phosphorylation > protein serine/threonine phosphatase superfamily > PPP Fe-Zn-dependent phosphatase families > PP7-class phosphatase (3); Protein modification > phosphorylation > protein serine/threonine phosphatase superfamily > PPP Fe-Zn-dependent phosphatase families > PPKL-class phosphatase (BSU/BSL) (4); Protein modification > phosphorylation > protein serine/threonine phosphatase superfamily > PPP Fe-Zn-dependent phosphatase families > Shewanella-like phosphatase (SLP) (2)

Protein modification > phosphorylation > protein serine/threonine phosphatase superfamily > PPP Fe-Zn-dependent phosphatase families > PP1-class phosphatase (9):
Sp2g08270 Sp6g20830 Sp4g22120 Sp3g04450 Sp2g20960 Sp4g12130 Sp5g14910 Sp2g00670 Sp6g06200

Protein modification > phosphorylation > protein serine/threonine phosphatase superfamily > PPP Fe-Zn-dependent phosphatase families > PP2A-class  phosphatase complexes (25):
Sp1g09070, Sp1g11830, Sp1g11930, Sp1g15810, Sp1g21660, Sp1g22720, Sp1g38330, Sp2g04740, Sp2g08920, Sp2g15040, Sp2g15230, Sp2g15240, Sp2g20015, Sp2g20020, Sp2g22020, Sp3g08230, Sp3g19300, Sp3g19660, Sp4g24630, Sp5g04370, Sp5g07490, Sp6g25750, Sp6g39260, Sp7g13590, SpUn0001_0760

Protein modification > phosphorylation > protein serine/threonine phosphatase superfamily > PPP Fe-Zn-dependent phosphatase families > PP4-class phosphatase complex (6):
Sp2g19730, Sp3g05660, Sp6g17190, Sp6g27090, Sp7g24700, SpUn0021_0120

Protein modification > phosphorylation > protein serine/threonine phosphatase superfamily > PPP Fe-Zn-dependent phosphatase families > PP5-class phosphatase (1):
Sp4g24930

Protein modification > phosphorylation > protein serine/threonine phosphatase superfamily > PPP Fe-Zn-dependent phosphatase families > PP6-class phosphatase (2):
- Sp1g37200
- Sp3g18000

Protein modification > phosphorylation > protein serine/threonine phosphatase superfamily > PPP Fe-Zn-dependent phosphatase families > PP7-class phosphatase (3):
Sp1g35090, Sp6g32590, Sp2g26930

Protein modification > phosphorylation > protein serine/threonine phosphatase superfamily > PPP Fe-Zn-dependent phosphatase families > PPKL-class phosphatase (BSU/BSL) (4):
- Sp1g07070
- Sp4g10010
- Sp1g37490
- Sp6g03110

Protein modification > phosphorylation > protein serine/threonine phosphatase superfamily > PPP Fe-Zn-dependent phosphatase families > Shewanella-like phosphatase (SLP) (2):
- Sp1g05730
- Sp1g16420
